MapMan bin: Solute transport > carrier-mediated transport > CDF superfamily > CaCA family > cation:calcium cation exchanger (CCX)
Species: Eragrostis curvula
Database: MapMan bin assignment (PLAZA 5.0)
Identifier: 24.2.9.1.2
Parent bin: Solute transport > carrier-mediated transport > CDF superfamily > CaCA family

Genes assigned to this bin (5):
EJB05_00201, EJB05_29524, EJB05_29562, EJB05_41379, EJB05_41395
